A KEGG organism pathway
Organism: Chelonus insularis (Eukaryotes > Animals > Insects > Hymenoptera)
Projected from a reference pathway through KEGG orthologs, so not all of it need apply to this organism.

Reaction sequence 1 (genes listed for only part of it)
Step 1: UDP-glucose <=> UDP-glucuronate. UDP-glucose + H2O + 2 NAD+ <=> UDP-glucuronate + 2 NADH + 2 H+ (R00286, EC 1.1.1.22). Catalysed by UDPglucose 6-dehydrogenase: sgl (118065422).
Step 2: UDP-glucuronate <=> beta-D-Glucuronoside. Reaction R01383. No gene is listed for this step.
Step 3: beta-D-Glucuronoside => D-Glucuronate. H2O + beta-D-Glucuronoside <=> D-Glucuronate + Alcohol (R01478, EC 3.2.1.31). Catalysed by beta-glucuronidase: 118068420, 118068421.
Step 4: D-Glucuronate <=> L-Gulonate. L-Gulonate + NADP+ <=> D-Glucuronate + NADPH + H+ (R01481, EC 1.1.1.2). Catalysed by alcohol dehydrogenase (NADP+): 118067974, 118068907.
Step 5: L-Gulonate <=> 3-Dehydro-L-gulonate. L-Gulonate + NAD+ <=> 3-Dehydro-L-gulonate + NADH + H+ (R02640, EC 1.1.1.45). Catalysed by L-gulonate 3-dehydrogenase: Had1 (118067447).
Step 6: 3-Dehydro-L-gulonate <=> L-Xylulose. 3-Dehydro-L-gulonate <=> L-Xylulose + CO2 (R01905, EC 4.1.1.34). Catalysed by dehydro-L-gulonate decarboxylase: 118073748.
Step 7: L-Xylulose <=> Xylitol. Xylitol + NADP+ <=> L-Xylulose + NADPH + H+ (R01904, EC 1.1.1.10). Catalysed by L-xylulose reductase: 118067698.
Step 8: Xylitol <=> D-Xylulose. Xylitol + NAD+ <=> D-Xylulose + NADH + H+ (R01896, EC 1.1.1.14). Catalysed by L-iditol 2-dehydrogenase: 118069313.
Step 9: D-Xylulose <=> D-Xylulose 5-phosphate. ATP + D-Xylulose <=> ADP + D-Xylulose 5-phosphate (R01639, EC 2.7.1.17). Catalysed by xylulokinase: 118068116.

Further reactions
* D-Glucose 1-phosphate => UDP-glucose. UTP + D-Glucose 1-phosphate <=> Diphosphate + UDP-glucose (R00289, EC 2.7.7.9). Catalysed by UTP--glucose-1-phosphate uridylyltransferase: UGP (118074031).
* Xylitol <=> D-Xylose. Xylitol + NADP+ <=> D-Xylose + NADPH + H+ (R01431, EC 1.1.1.21). Catalysed by aldehyde reductase: 118067566, 118067567.
* D-Xylose => D-Xylonolactone. D-Xylose + NADP+ <=> D-Xylonolactone + NADPH + H+ (R01430, EC 1.1.1.179). Catalysed by dihydrodiol dehydrogenase / D-xylose 1-dehydrogenase (NADP): 118068153.
* D-Ribulose 5-phosphate <=> D-Xylulose 5-phosphate (R01529, EC 5.1.3.1). Catalysed by ribulose-phosphate 3-epimerase: Rpe (118072513).
* D-Ribulose <=> D-Ribulose 5-phosphate. ATP + D-Ribulose <=> ADP + D-Ribulose 5-phosphate (R01526, EC 2.7.1.47). Catalysed by D-ribulokinase: 118073082.
* L-Arabitol <=> L-Arabinose. L-Arabitol + NAD+ <=> L-Arabinose + NADH + H+ (R01758, EC 1.1.1.21). Catalysed by aldehyde reductase: 118067566, 118067567.
* L-Arabitol <=> L-Arabinose. L-Arabitol + NADP+ <=> L-Arabinose + NADPH + H+ (R01759, EC 1.1.1.21). Catalysed by aldehyde reductase: 118067566, 118067567.

This pathway is Pentose and glucuronate interconversions - Chelonus insularis.
KEGG pathway cins00040
Class: Metabolism > Carbohydrate metabolism
